Organism: Flagellimonas lutimaris. Proteins placed by automatic annotation (unreviewed entries).

Sub-pathway: 7,8-dihydroneopterin triphosphate from GTP
Step 1 of 1: GTP cyclohydrolase I (EC 3.5.4.16). Genes: folE (D2V08_16460, A0A3A1N3Z9), folE (D2V08_13515, A0A3A1N4P8)
  GTP + H2O = 7,8-dihydroneopterin 3'-triphosphate + formate + H(+) [RHEA:17473]

Pathway: 7,8-dihydroneopterin triphosphate biosynthesis (cofactor biosynthesis) in Flagellimonas lutimaris.
